One subsystem of Path2Models BMID000000141289, a genome-scale metabolic model of Alteromonas macleodii (strain DSM 17117 / Deep ecotype): 17 reactions and 18 genes.
The model assigns no subsystems; reactions are grouped by the KEGG pathway of their KEGG reaction, so a group may be only a fragment of its pathway. Arrows are two-way because the pipeline did not curate directions.

- D-fructofuranose 1,6-bisphosphate(4-) <-> D-glyceraldehyde 3-phosphate + glycerone phosphate in the intracellular. D-fructose-1,6-bisphosphate D-glyceraldehyde-3-phosphate-lyase (glycerone-phosphate-forming) (EC 4.1.2.13), encoded by MADE_1004360.
- H(+) + NADH(2-) + 3-phosphonato-D-glyceroyl phosphate(4-) <-> D-glyceraldehyde 3-phosphate + NAD(+) + phosphate in the intracellular. D-glyceraldehyde-3-phosphate:NAD+ oxidoreductase (phosphorylating) (EC 1.2.1.12, 1.2.1.13, 1.2.1.59), encoded by MADE_1011640 or MADE_1011675.
- sedoheptulose 7-phosphate(2-) + D-glyceraldehyde 3-phosphate <-> D-xylulose 5-phosphate(2-) + D-ribose 5-phosphate in the intracellular. Sedoheptulose-7-phosphate:D-glyceraldehyde-3-phosphate glycolaldehyde transferase (EC 2.2.1.1), encoded by MADE_1004345.
- D-ribulose 5-phosphate(2-) <-> D-ribose 5-phosphate in the intracellular. D-ribose-5-phosphate aldose-ketose-isomerase (EC 5.3.1.20, 5.3.1.6), encoded by MADE_1014910.
- D-xylulose 5-phosphate(2-) <-> D-ribulose 5-phosphate(2-) in the intracellular. D-Ribulose-5-phosphate 3-epimerase (EC 5.1.3.1), encoded by MADE_1002530.
- H(+) + D-ribulose 1,5-bisphosphate(4-) + ADP <-> D-ribulose 5-phosphate(2-) + ATP in the intracellular. ATP:D-ribulose-5-phosphate 1-phosphotransferase (EC 2.7.1.19), encoded by MADE_1019770.
- D-xylulose 5-phosphate(2-) + D-erythrose 4-phosphate(2-) <-> D-glyceraldehyde 3-phosphate + beta-D-fructofuranose 6-phosphate(2-) in the intracellular. D-Fructose 6-phosphate:D-glyceraldehyde-3-phosphate glycolaldehyde transferase (EC 2.2.1.1), encoded by MADE_1004345.
- H(+) + 3-phosphonato-D-glyceroyl phosphate(4-) + NADPH <-> NADP(+) + D-glyceraldehyde 3-phosphate + phosphate in the intracellular. D-glyceraldehyde-3-phosphate:NADP+ oxidoreductase (phosphorylating) (EC 1.2.1.13, 1.2.1.59), encoded by MADE_1011640 or MADE_1011675.
- CO(2) + pyruvate + NADPH <-> NADP(+) + (S)-malate in the intracellular. (S)-Malate:NADP+ oxidoreductase(oxaloacetate-decarboxylating) (EC 1.1.1.38, 1.1.1.39, 1.1.1.40, 4.1.1.3), encoded by MADE_1017620 or MADE_1018315.
- NAD(+) + (S)-malate <-> NADH(2-) + CO(2) + pyruvate in the intracellular. (S)-malate:NAD+ oxidoreductase (decarboxylating) (EC 1.1.1.38, 1.1.1.39, 1.1.1.40, 4.1.1.3), encoded by MADE_1002600 or MADE_1017620 or MADE_1018315.
- CO(2) + ADP + phosphoenolpyruvate <-> ATP + oxaloacetate in the intracellular. ATP:oxaloacetate carboxy-lyase (transphosphorylating;phosphoenolpyruvate-forming) (EC 4.1.1.49), encoded by MADE_1019805.
- oxaloacetate + L-glutamate <-> 2-oxoglutarate + L-aspartate(1-) in the intracellular. L-Aspartate:2-oxoglutarate aminotransferase (EC 2.6.1.1), encoded by MADE_1013705 or MADE_1013410.
- pyruvate + L-glutamate <-> 2-oxoglutarate + L-alanine zwitterion in the intracellular. L-Alanine:2-oxoglutarate aminotransferase (EC 2.6.1.2), encoded by MADE_1013410 or MADE_1010110 or MADE_1010710 or MADE_1013705.
- H(+) + oxaloacetate + phosphate <-> CO(2) + H2O + phosphoenolpyruvate in the intracellular. phosphate:oxaloacetate carboxy-lyase (adding phosphate;phosphoenolpyruvate-forming) (EC 4.1.1.31), encoded by MADE_1019805.
- H2O + D-fructofuranose 1,6-bisphosphate(4-) <-> beta-D-fructofuranose 6-phosphate(2-) + phosphate in the intracellular. D-Fructose-1,6-bisphosphate 1-phosphohydrolase (EC 3.1.3.11), encoded by MADE_1001055 or MADE_1009720.
- D-erythrose 4-phosphate(2-) + glycerone phosphate <-> sedoheptulose 1,7-bisphosphate(4-) in the intracellular. Sedoheptulose 1,7-bisphosphate D-glyceraldehyde-3-phosphate-lyase (EC 4.1.2.-, 4.1.2.13), encoded by MADE_1004360.
- 3-phosphonato-D-glyceroyl phosphate(4-) + ADP <-> 3-phospho-D-glycerate + ATP in the intracellular. ATP:3-phospho-D-glycerate 1-phosphotransferase (EC 2.7.2.3), encoded by MADE_1004355.

Subsystem: Carbon fixation in photosynthetic organisms